Organism: Populus trichocarpa
Source: MapMan bin assignment (PLAZA 5.0)

Component RINGLET/RLT (4):
LOC18103066, LOC7491716, LOC7476373, LOC18106807

Component ARID5 (2):
- LOC18100272 (AT-rich interactive domain-containing protein 4)
- LOC7490525 (AT-rich interactive domain-containing protein 4)

Component FHA (1):
LOC7471160

MapMan bin: Chromatin organisation > nucleosome remodeling > ISWI chromatin remodeling complexes > ISWI-CRA complex
Identifier: 12.4.2.3
Parent bin: Chromatin organisation > nucleosome remodeling > ISWI chromatin remodeling complexes
Child terms with annotated genes: Chromatin organisation > nucleosome remodeling > ISWI chromatin remodeling complexes > ISWI-CRA complex > component RINGLET/RLT (4); Chromatin organisation > nucleosome remodeling > ISWI chromatin remodeling complexes > ISWI-CRA complex > component ARID5 (2); Chromatin organisation > nucleosome remodeling > ISWI chromatin remodeling complexes > ISWI-CRA complex > component FHA (1)
